L-serine biosynthesis in Alaudala cheleensis

Class: Amino-acid biosynthesis. Proteins placed by automatic annotation (unreviewed entries).

Sub-pathway: L-serine from 3-phospho-D-glycerate
Step 2 of 3: phosphoserine transaminase (EC 2.6.1.52). Genes: Psat1 (ALACHE_R12676, A0A7L2C8G0)
  O-phospho-L-serine + 2-oxoglutarate = 3-phosphooxypyruvate + L-glutamate [RHEA:14329]
Step 3 of 3: phosphoserine phosphatase (EC 3.1.3.3). Genes: Psph (ALACHE_R08038, A0A7L2BUZ3)
  O-phospho-D-serine + H2O = D-serine + phosphate [RHEA:24873]
  O-phospho-L-serine + H2O = L-serine + phosphate [RHEA:21208]
